EMBL GEMs Streptomonospora alba YIM 90003: TCA cycle
Organism: Streptomonospora alba YIM 90003
4 reactions and 4 genes.
The model file names no subsystems; reactions are grouped by the subsystem or pathway that their identifiers have in BiGG, VMH, KEGG or MetaCyc, so a group may be only a fragment of its pathway.

1. 2-oxoglutarate synthase (rev), EC 1.2.7.3
   2-Oxoglutarate + CoA + H+ + Oxidized ferredoxin => CO2 + Succinyl-CoA + Reduced ferredoxin  (cytosol)

2. Pyruvate carboxylase, EC 6.4.1.1
   ATP + Bicarbonate + Pyruvate => ADP + H+ + Oxaloacetate + Phosphate  (cytosol)
   Genes: WP_040270208.1 or WP_040271024.1

3. Pyruvate dehydrogenase (dihydrolipoamide dehydrogenase) reversible, EC 1.8.1.4
   NAD+ + Dihydrolipoamide => H+ + NADH + Lipoamide  (cytosol)
   Genes: WP_040271362.1 and WP_040276191.1

4. Oxoglutarate dehydrogenase (lipoamide), EC 1.2.4.2
   2-Oxoglutarate + H+ + Lipoamide <=> CO2 + S Succinyldihydrolipoamide  (cytosol)

Genes: WP_040270208.1, WP_040271024.1, WP_040271362.1, WP_040276191.1